Organism: Paecilomyces variotii No. 5. Proteins placed by automatic annotation (unreviewed entries).

Sub-pathway: phosphatidylglycerol from CDP-diacylglycerol
Step 1 of 2: CDP-diacylglycerol--glycerol-3-phosphate 1-phosphatidyltransferase (EC 2.7.8.5). Genes: PVAR5_0536 (V5FQS2)
  a CDP-1,2-diacyl-sn-glycerol + sn-glycerol 3-phosphate = a 1,2-diacyl-sn-glycero-3-phospho-(1'-sn-glycero-3'-phosphate) + CMP + H(+) [RHEA:12593]

Pathway: phosphatidylglycerol biosynthesis (phospholipid metabolism) in Paecilomyces variotii No. 5.
